Phytohormone action > ethylene > biosynthesis
Triticum turgidum, MapMan bin assignment (PLAZA 5.0)

Identifier: 11.5.1
Parent bin: Phytohormone action > ethylene
Child terms with annotated genes: Phytohormone action > ethylene > biosynthesis > 1-aminocyclopropane-1-carboxylate (ACC) synthase (6); Phytohormone action > ethylene > biosynthesis > 1-aminocyclopropane-1-carboxylate (ACC) oxidase (12); Phytohormone action > ethylene > biosynthesis > regulatory substrate adaptor of CUL3-BTB E3 ubiquitin ligase (ETO) (4)

Phytohormone action > ethylene > biosynthesis > 1-aminocyclopropane-1-carboxylate (ACC) synthase (6):
TRITD2Av1G234510, TRITD3Av1G032750, TRITD2Bv1G196680, TRITD4Av1G187630, TRITD3Bv1G040100, TRITD4Bv1G018890

Phytohormone action > ethylene > biosynthesis > 1-aminocyclopropane-1-carboxylate (ACC) oxidase (12):
TRITD1Av1G035120, TRITD1Av1G035170, TRITD1Bv1G047240, TRITD4Av1G165680, TRITD5Av1G147230, TRITD5Bv1G136780, TRITD5Bv1G136790, TRITD6Av1G196690, TRITD6Bv1G190460, TRITD7Av1G197330, TRITD7Bv1G148200, TRITD7Bv1G222290

Phytohormone action > ethylene > biosynthesis > regulatory substrate adaptor of CUL3-BTB E3 ubiquitin ligase (ETO) (4):
TRITD2Av1G287590, TRITD2Bv1G256450, TRITD4Av1G054290, TRITD4Bv1G119170
